Vitamin B6 metabolism - Actomonas lomoniglobus
KEGG pathway slom00750
Organism: Actomonas lomoniglobus (Prokaryotes > Bacteria > Verrucomicrobiota > Actomonas)
Derived from the reference map by orthology, which does not show that the pathway is active here.
Class: Metabolism > Metabolism of cofactors and vitamins

Pyridoxal phosphate biosynthesis, erythrose-4P => pyridoxal-P (module M00124, partly present)
(1) D-Erythrose 4-phosphate <=> 4-Phospho-D-erythronate. Reaction R01825. No gene is listed for this step.
(2) 4-Phospho-D-erythronate <=> 2-Oxo-3-hydroxy-4-phosphobutanoate. Reaction R04210. No gene is listed for this step.
(3) 2-Oxo-3-hydroxy-4-phosphobutanoate <=> O-Phospho-4-hydroxy-L-threonine. Reaction R05085. No gene is listed for this step.
(4) O-Phospho-4-hydroxy-L-threonine => 2-Amino-3-oxo-4-phosphonooxybutyrate. O-Phospho-4-hydroxy-L-threonine + NAD+ <=> 2-Amino-3-oxo-4-phosphonooxybutyrate + NADH + H+ (R05681, EC 1.1.1.262). Catalysed by 4-hydroxythreonine-4-phosphate dehydrogenase: pdxA (PXH66_03020).
(5) 2-Amino-3-oxo-4-phosphonooxybutyrate => 3-Amino-2-oxopropyl phosphate. 2-Amino-3-oxo-4-phosphonooxybutyrate <=> 3-Amino-2-oxopropyl phosphate + CO2 (R07406, EC 1.1.1.262). Catalysed by 4-hydroxythreonine-4-phosphate dehydrogenase: pdxA.
(6) 3-Amino-2-oxopropyl phosphate => Pyridoxine phosphate. 3-Amino-2-oxopropyl phosphate + 1-Deoxy-D-xylulose 5-phosphate <=> Pyridoxine phosphate + Orthophosphate + 2 H2O (R05838, EC 2.6.99.2). Catalysed by pyridoxine 5-phosphate synthase: PXH66_02180.
(7) Pyridoxine phosphate => Pyridoxal phosphate. Pyridoxine phosphate + Oxygen <=> Hydrogen peroxide + Pyridoxal phosphate (R00278, EC 1.4.3.5). Catalysed by pyridoxamine 5'-phosphate oxidase: pdxH (PXH66_19640).

Further reactions
O-Phospho-4-hydroxy-L-threonine => 4-Hydroxy-L-threonine. O-Phospho-4-hydroxy-L-threonine + H2O <=> 4-Hydroxy-L-threonine + Orthophosphate (R05086, EC 4.2.3.1). Catalysed by threonine synthase: PXH66_03920, thrC (PXH66_06590), PXH66_15205.
Pyridoxine <=> Pyridoxal. Pyridoxine + Oxygen <=> Pyridoxal + Hydrogen peroxide (R01711, EC 1.4.3.5). Catalysed by pyridoxamine 5'-phosphate oxidase: pdxH.
Pyridoxamine phosphate => Pyridoxal phosphate. Pyridoxamine phosphate + H2O + Oxygen <=> Pyridoxal phosphate + Ammonia + Hydrogen peroxide (R00277, EC 1.4.3.5). Catalysed by pyridoxamine 5'-phosphate oxidase: pdxH.
Pyridoxamine <=> Pyridoxal. Pyridoxamine + H2O + Oxygen <=> Pyridoxal + Ammonia + Hydrogen peroxide (R01710, EC 1.4.3.5). Catalysed by pyridoxamine 5'-phosphate oxidase: pdxH.
